Transferases: transferring one-carbon groups (EC 2.1) in the metabolic network rhea_FRATT of Francisella tularensis subsp. tularensis (strain SCHU S4 / Schu 4)

- aminomethyltransferase: N(6)-[(R)-dihydrolipoyl]-L-lysyl-[protein] + (6R)-5,10-methylene-5,6,7,8-tetrahydrofolate + NH4(+) <=> N(6)-[(R)-S(8)-aminomethyldihydrolipoyl]-L-lysyl-[protein] + (6S)-5,6,7,8-tetrahydrofolate [generic compartment 1]. Genes: FTT_0407. EC 2.1.2.10
- 16S rRNA (adenine(1518)-N(6)/adenine(1519)-N(6))-dimethyltransferase: adenosine(1518)/adenosine(1519) in 16S rRNA + 4 S-adenosyl-L-methionine <=> N(6)-dimethyladenosine(1518)/N(6)-dimethyladenosine(1519) in 16S rRNA + 4 S-adenosyl-L-homocysteine [generic compartment 1]. Genes: FTT_0469. EC 2.1.1.182
- methionyl-tRNA formyltransferase: N-formyl-L-methionyl-tRNA(fMet) + (6S)-5,6,7,8-tetrahydrofolate <=> L-methionyl-tRNA(fMet) + (6R)-10-formyltetrahydrofolate [generic compartment 1]. Genes: FTT_0925. EC 2.1.2.9
- 2-methoxy-6-polyprenyl-1,4-benzoquinol methylase: a 2-methoxy-6-(all-trans-polyprenyl)benzene-1,4-diol + S-adenosyl-L-methionine <=> a 5-methoxy-2-methyl-3-(all-trans-polyprenyl)benzene-1,4-diol + S-adenosyl-L-homocysteine [generic compartment 1]. Genes: FTT_1296. EC 2.1.1.201
- tRNA (guanine(37)-N(1))-methyltransferase: guanosine(37) in tRNA + S-adenosyl-L-methionine <=> N(1)-methylguanosine(37) in tRNA + S-adenosyl-L-homocysteine [generic compartment 1]. Genes: FTT_0152. EC 2.1.1.228
- demethylmenaquinone methyltransferase: a menaquinol + S-adenosyl-L-homocysteine <=> a 2-demethylmenaquinol + S-adenosyl-L-methionine [generic compartment 1]. Genes: FTT_1296. EC 2.1.1.163
- 23S rRNA (uridine(2552)-2'-O)-methyltransferase: uridine(2552) in 23S rRNA + S-adenosyl-L-methionine <=> 2'-O-methyluridine(2552) in 23S rRNA + S-adenosyl-L-homocysteine [generic compartment 1]. Genes: FTT_0912c. EC 2.1.1.166
- 16S rRNA (guanine(527)-N(7))-methyltransferase: guanosine(527) in 16S rRNA + S-adenosyl-L-methionine <=> N(7)-methylguanosine(527) in 16S rRNA + S-adenosyl-L-homocysteine [generic compartment 1]. Genes: FTT_1687c. EC 2.1.1.170
- 23S rRNA (guanine(2445)-N(2))-methyltransferase: guanosine(2445) in 23S rRNA + S-adenosyl-L-methionine <=> N(2)-methylguanosine(2445) in 23S rRNA + S-adenosyl-L-homocysteine [generic compartment 1]. Genes: FTT_0923. EC 2.1.1.173
- peptide chain release factor N(5)-glutamine methyltransferase: L-glutaminyl-[peptide chain release factor] + S-adenosyl-L-methionine <=> N(5)-methyl-L-glutaminyl-[peptide chain release factor] + S-adenosyl-L-homocysteine [generic compartment 1]. Genes: FTT_0169. EC 2.1.1.297
- 23S rRNA (uracil(1939)-C(5))-methyltransferase: 5-methyluridine(1939) in 23S rRNA + S-adenosyl-L-homocysteine <=> uridine(1939) in 23S rRNA + S-adenosyl-L-methionine [generic compartment 1]. Genes: FTT_0705. EC 2.1.1.190
- 23S rRNA (adenine(2503)-C(2))-methyltransferase: 2 oxidized [2Fe-2S]-[ferredoxin] + 2-methyladenosine(2503) in 23S rRNA + S-adenosyl-L-homocysteine + 5'-deoxyadenosine + L-methionine <=> 2 reduced [2Fe-2S]-[ferredoxin] + adenosine(2503) in 23S rRNA + 2 S-adenosyl-L-methionine [generic compartment 1]. Genes: FTT_1058c. EC 2.1.1.192
- 16S rRNA (cytosine(1402)-N(4))-methyltransferase: cytidine(1402) in 16S rRNA + S-adenosyl-L-methionine <=> N(4)-methylcytidine(1402) in 16S rRNA + S-adenosyl-L-homocysteine [generic compartment 1]. Genes: FTT_0695. EC 2.1.1.199
- 16S rRNA (guanine(1516)-N(2))-methyltransferase: guanosine(1516) in 16S rRNA + S-adenosyl-L-methionine <=> N(2)-methylguanosine(1516) in 16S rRNA + S-adenosyl-L-homocysteine [generic compartment 1]. Genes: FTT_1504. EC 2.1.1.242
- 23S rRNA (adenine(2503)-C(2))-methyltransferase: 2 oxidized [2Fe-2S]-[ferredoxin] + 2-methyladenosine(37) in tRNA + S-adenosyl-L-homocysteine + 5'-deoxyadenosine + L-methionine <=> 2 reduced [2Fe-2S]-[ferredoxin] + adenosine(37) in tRNA + 2 S-adenosyl-L-methionine [generic compartment 1]. Genes: FTT_1058c. EC 2.1.1.192
- 23S rRNA (guanine(2069)-N(7))-methyltransferase: N(2)-methylguanosine(2069) in 23S rRNA + S-adenosyl-L-homocysteine <=> guanosine(2069) in 23S rRNA + S-adenosyl-L-methionine [generic compartment 1]. Genes: FTT_0923. EC 2.1.1.264
- ribosomal protein uL3 N(5)-glutamine methyltransferase: L-glutaminyl-[ribosomal protein uL3] + S-adenosyl-L-methionine <=> N(5)-methyl-L-glutaminyl-[ribosomal protein uL3] + S-adenosyl-L-homocysteine [generic compartment 1]. Genes: FTT_1617. EC 2.1.1.298
- acetyl-CoA carboxytransferase: N(6)-biotinyl-L-lysyl-[protein] + malonyl-CoA <=> N(6)-carboxybiotinyl-L-lysyl-[protein] + acetyl-CoA [generic compartment 1]. Genes: FTT_1498c. EC 2.1.3.15
- glycine hydroxymethyltransferase: (6S)-5,6,7,8-tetrahydrofolate + L-serine <=> (6R)-5,10-methylene-5,6,7,8-tetrahydrofolate + glycine + H2O [generic compartment 1]. Genes: FTT_1241. EC 2.1.2.1
- 3-methyl-2-oxobutanoate hydroxymethyltransferase: (6S)-5,6,7,8-tetrahydrofolate + 2-dehydropantoate <=> (6R)-5,10-methylene-5,6,7,8-tetrahydrofolate + 3-methyl-2-oxobutanoate + H2O [generic compartment 1]. Genes: FTT_1389. EC 2.1.2.11
- thymidylate synthase: (6R)-5,10-methylene-5,6,7,8-tetrahydrofolate + dUMP <=> dTMP + 7,8-dihydrofolate [generic compartment 1]. Genes: FTT_1229. EC 2.1.1.45
